Glycerolipid metabolism in Ensifer sojae CCBAU 05684
Subsystem of EMBL GEMs Ensifer sojae CCBAU 05684, a genome-scale metabolic model of Ensifer sojae CCBAU 05684. It holds 3 reactions and 7 genes.
The model file names no subsystems; reactions are grouped by the subsystem or pathway that their identifiers have in BiGG, VMH, KEGG or MetaCyc, so a group may be only a fragment of its pathway.

reaction | equation | compartment | EC | gene rule | PMID
ALCD19y: Alcohol dehydrogenase  glycerol  NADP | D-Glyceraldehyde + H+ + NADPH -> Glycerol + NADP+ | cytosol | 1.1.1.72 | WP_034850883.1 or WP_034854979.1 | -
DHAK: Dihydroxyacetone kinase | ATP + Dihydroxyacetone -> ADP + Dihydroxyacetone phosphate + H+ | cytosol | 2.7.1.29 | WP_034858444.1 or WP_083846134.1 or WP_085939142.1 | -
GLYALDDr: D-Glyceraldehyde dehydrogenase | D-Glyceraldehyde + H2O + NAD+ -> (R)-Glycerate + 2 H+ + NADH | cytosol | 1.2.1.3 | WP_034851468.1 or WP_034855218.1 | -